Organism: Clostridium butyricum E4 str. BoNT E BL5262. Proteins placed by automatic annotation (unreviewed entries).

Member: molybdopterin molybdotransferase (EC 2.10.1.1). Genes: CLP_1343 (C4IKW1), CLP_1344 (C4IKW2)
  adenylyl-molybdopterin + molybdate = Mo-molybdopterin + AMP + H(+) [RHEA:35047]
Member: GTP 3',8-cyclase (EC 4.1.99.22). Genes: moaA (CLP_1347, C4IKW5)
  GTP + AH2 + S-adenosyl-L-methionine = (8S)-3',8-cyclo-7,8-dihydroguanosine 5'-triphosphate + 5'-deoxyadenosine + L-methionine + A + H(+) [RHEA:49576]
Member: cyclic pyranopterin monophosphate synthase (EC 4.6.1.17). Genes: moaC (CLP_1345, C4IKW3)
  (8S)-3',8-cyclo-7,8-dihydroguanosine 5'-triphosphate = cyclic pyranopterin phosphate + diphosphate [RHEA:49580]
Other members. Genes: CLP_1349 (C4IKV4)

Pathway: molybdopterin biosynthesis (cofactor biosynthesis) in Clostridium butyricum E4 str. BoNT E BL5262.
